Organism: Zea mays
Source: MapMan bin assignment (PLAZA 5.0)

Genes assigned to this bin (1):
- LOC100304271 (Protein ELC-like)

MapMan bin: Vesicle trafficking > endocytic trafficking > ESCRT-mediated sorting > ESCRT-I complex > component VPS23
Identifier: 22.4.1.1.1
Parent bin: Vesicle trafficking > endocytic trafficking > ESCRT-mediated sorting > ESCRT-I complex
